Organism: Phyllostachys edulis
Source: MapMan bin assignment (PLAZA 5.0)

Genes assigned to this bin (14):
PH02Gene15132, PH02Gene46796, PH02Gene41019, PH02Gene12548, PH02Gene45438, PH02Gene31153, PH02Gene48829, PH02Gene40020, PH02Gene12655, PH02Gene29892, PH02Gene08025, PH02Gene46133, PH02Gene06290, PH02Gene24831

MapMan bin: Carbohydrate metabolism > sucrose metabolism > degradation > hexokinase
Identifier: 3.1.4.3
Parent bin: Carbohydrate metabolism > sucrose metabolism > degradation
